Entner-Doudoroff pathway in Sphingobium jiangsuense

Class: Carbohydrate metabolism. Proteins placed by automatic annotation (unreviewed entries).

Member: phosphogluconate dehydratase (EC 4.2.1.12). Genes: edd (GGR43_000016, A0A7W6BIT6)
  6-phospho-D-gluconate = 2-dehydro-3-deoxy-6-phospho-D-gluconate + H2O [RHEA:17277]
